# Alanine, aspartate and glutamate metabolism - Xanthomonas sp. SS
KEGG pathway xas00250
Organism: Xanthomonas sp. SS (Prokaryotes > Bacteria > other Gammaproteobacteria > Xanthomonas)
Derived from the reference map by orthology, which does not show that the pathway is active here.
Class: Metabolism > Amino acid metabolism

[GABA (gamma-Aminobutyrate) shunt (module M00027, partly present)]
1. L-Glutamate => 4-Aminobutanoate. Reaction R00261. No gene is listed for this step.
2. 4-Aminobutanoate <=> Succinate semialdehyde. 4-Aminobutanoate + 2-Oxoglutarate <=> Succinate semialdehyde + L-Glutamate (R01648, EC 2.6.1.19). Catalysed by 4-aminobutyrate aminotransferase / (S)-3-amino-2-methylpropionate transaminase / 5-aminovalerate transaminase: HEP74_02414.
3. Succinate semialdehyde => Succinate. Succinate semialdehyde + NAD+ + H2O <=> Succinate + NADH + H+ (R00713, EC 1.2.1.16). Catalysed by succinate-semialdehyde dehydrogenase / glutarate-semialdehyde dehydrogenase: HEP74_01611, HEP74_03370. Alternatively: Succinate semialdehyde + NADP+ + H2O <=> Succinate + NADPH + H+ (R00714, EC 1.2.1.16, 1.2.1.79). Catalysed by succinate-semialdehyde dehydrogenase / glutarate-semialdehyde dehydrogenase: HEP74_01611, HEP74_03370.

[Further reactions]
- L-Glutamate <=> Ammonia + 2-Oxoglutarate. L-Glutamate + NAD+ + H2O <=> 2-Oxoglutarate + Ammonia + NADH + H+ (R00243, EC 1.4.1.2). Catalysed by glutamate dehydrogenase: HEP74_01863.
- L-Glutamate <=> Ammonia + 2-Oxoglutarate. L-Glutamate + NADP+ + H2O <=> 2-Oxoglutarate + Ammonia + NADPH + H+ (R00248, EC 1.4.1.13). Catalysed by glutamate synthase (NADPH) large chain: gltB (HEP74_00185); glutamate synthase (NADPH) small chain: HEP74_00184.
- L-Glutamine + 2-Oxoglutarate => L-Glutamate. 2 L-Glutamate + NADP+ <=> L-Glutamine + 2-Oxoglutarate + NADPH + H+ (R00114, EC 1.4.1.13). Catalysed by glutamate synthase (NADPH) large chain: gltB; glutamate synthase (NADPH) small chain: HEP74_00184.
- L-Glutamate => L-Glutamine. ATP + L-Glutamate + Ammonia <=> ADP + Orthophosphate + L-Glutamine (R00253, EC 6.3.1.2). Catalysed by glutamine synthetase: HEP74_00235, HEP74_01599, HEP74_01601.
- L-Glutamine => Ammonia + L-Glutamate. L-Glutamine + H2O <=> L-Glutamate + Ammonia (R00256, EC 6.3.5.5). Catalysed by carbamoyl-phosphate synthase large subunit: carB (HEP74_02235); carbamoyl-phosphate synthase small subunit: HEP74_02237.
- L-Glutamine => Carbamoyl phosphate. 2 ATP + L-Glutamine + HCO3- + H2O <=> 2 ADP + Orthophosphate + L-Glutamate + Carbamoyl phosphate (R00575, EC 6.3.5.5). Catalysed by carbamoyl-phosphate synthase large subunit: carB; carbamoyl-phosphate synthase small subunit: HEP74_02237.
- 2-Oxoglutaramate => 2-Oxoglutarate. 2-Oxoglutaramate + H2O <=> 2-Oxoglutarate + Ammonia (R00269, EC 3.5.1.3). Catalysed by omega-amidase: HEP74_02470.
- L-Glutamine => D-Glucosamine 6-phosphate. L-Glutamine + D-Fructose 6-phosphate <=> L-Glutamate + D-Glucosamine 6-phosphate (R00768, EC 2.6.1.16). Catalysed by glutamine---fructose-6-phosphate transaminase (isomerizing): HEP74_00745, HEP74_03585.
- L-Glutamine => 5-Phosphoribosylamine. 5-Phosphoribosylamine + Diphosphate + L-Glutamate <=> L-Glutamine + 5-Phospho-alpha-D-ribose 1-diphosphate + H2O (R01072, EC 2.4.2.14). Catalysed by amidophosphoribosyltransferase: purF (HEP74_03128).
- (S)-1-Pyrroline-5-carboxylate <=> L-Glutamate. (S)-1-Pyrroline-5-carboxylate + NAD+ + 2 H2O <=> L-Glutamate + NADH + H+ (R00707, EC 1.2.1.88). Catalysed by RHH-type transcriptional regulator, proline utilization regulon repressor / proline dehydrogenase / delta 1-pyrroline-5-carboxylate dehydrogenase: HEP74_00486.
- (S)-1-Pyrroline-5-carboxylate <=> L-Glutamate. (S)-1-Pyrroline-5-carboxylate + NADP+ + 2 H2O <=> L-Glutamate + NADPH + H+ (R00708, EC 1.2.1.88). Catalysed by RHH-type transcriptional regulator, proline utilization regulon repressor / proline dehydrogenase / delta 1-pyrroline-5-carboxylate dehydrogenase: HEP74_00486.
- L-Alanine <=> Pyruvate. L-Alanine + 2-Oxoglutarate <=> Pyruvate + L-Glutamate (R00258, EC 2.6.1.2). Catalysed by alanine-synthesizing transaminase: HEP74_00789.
- Pyruvate => L-Alanine. L-Alanine + NAD+ + H2O <=> Pyruvate + Ammonia + NADH + H+ (R00396, EC 1.4.1.1). Catalysed by alanine dehydrogenase: HEP74_01587.
- 2-Oxosuccinamate => Oxaloacetate. 2-Oxosuccinamate + H2O <=> Oxaloacetate + Ammonia (R00348, EC 3.5.1.3). Catalysed by omega-amidase: HEP74_02470.
- L-Asparagine => L-Aspartate. L-Asparagine + H2O <=> L-Aspartate + Ammonia (R00485, EC 3.5.1.1). Catalysed by L-asparaginase: aspG (HEP74_03238); L-asparaginase / beta-aspartyl-peptidase: HEP74_00287.
- L-Aspartate <=> L-Asparagine. ATP + L-Aspartate + L-Glutamine + H2O <=> AMP + Diphosphate + L-Asparagine + L-Glutamate (R00578, EC 6.3.5.4). Catalysed by asparagine synthase (glutamine-hydrolysing): asnB (HEP74_01526).
- L-Aspartate => N6-(1,2-Dicarboxyethyl)-AMP. GTP + IMP + L-Aspartate <=> GDP + Orthophosphate + N6-(1,2-Dicarboxyethyl)-AMP (R01135, EC 6.3.4.4). Catalysed by adenylosuccinate synthase: purA (HEP74_03007).
- N6-(1,2-Dicarboxyethyl)-AMP => Fumarate. N6-(1,2-Dicarboxyethyl)-AMP <=> Fumarate + AMP (R01083, EC 4.3.2.2). Catalysed by adenylosuccinate lyase: purB (HEP74_01839).
- L-Aspartate => N-Carbamoyl-L-aspartate. Carbamoyl phosphate + L-Aspartate <=> Orthophosphate + N-Carbamoyl-L-aspartate (R01397, EC 2.1.3.2). Catalysed by aspartate carbamoyltransferase catalytic subunit: pyrB (HEP74_01277).
- L-Aspartate => N-(L-Arginino)succinate. ATP + L-Citrulline + L-Aspartate <=> AMP + Diphosphate + N-(L-Arginino)succinate (R01954, EC 6.3.4.5). Catalysed by argininosuccinate synthase: HEP74_02505.
- N-(L-Arginino)succinate => Fumarate. N-(L-Arginino)succinate <=> Fumarate + L-Arginine (R01086, EC 4.3.2.1). Catalysed by argininosuccinate lyase: HEP74_02500.
